# Biosynthesis of various siderophores - Lysinibacillus xylanilyticus
KEGG pathway lxn00975
Organism: Lysinibacillus xylanilyticus (Prokaryotes > Bacteria > Bacilli > Lysinibacillus)
The steps and any description are KEGG's general ones. This genome's genes are matched to them by orthology.
Only part of this genome's gene assignments is listed here.
Class: Metabolism > Biosynthesis of other secondary metabolites

Reactions
N8,N'8-Citryl-bis(spermidine) => N1-(3,4-Dihydroxybenzoyl)-N8,N'8-citryl-bis(spermidine). N8,N'8-Citryl-bis(spermidine) + 3,4-Dihydroxybenzoyl-[aryl-carrier protein] <=> N1-(3,4-Dihydroxybenzoyl)-N8,N'8-citryl-bis(spermidine) + Aryl-carrier protein (R12600). Catalysed by petrobactin synthase: ACQCPS_09945.
N-Citryl-spermidine + 3,4-Dihydroxybenzoyl-[aryl-carrier protein] => N1-(3,4-Dihydroxybenzoyl)-N8-citryl spermidine. N-Citryl-spermidine + 3,4-Dihydroxybenzoyl-[aryl-carrier protein] <=> N1-(3,4-Dihydroxybenzoyl)-N8-citryl spermidine + Aryl-carrier protein (R12597). Catalysed by petrobactin synthase: ACQCPS_09945.
N1-(3,4-Dihydroxybenzoyl)-N8,N'8-citryl-bis(spermidine) => Petrobactin. N1-(3,4-Dihydroxybenzoyl)-N8,N'8-citryl-bis(spermidine) + 3,4-Dihydroxybenzoyl-[aryl-carrier protein] <=> Petrobactin + Aryl-carrier protein (R12601). Catalysed by petrobactin synthase: ACQCPS_09945.
